One subsystem of 1852367.3 (emmamglass/ProbioticsAndWomensHealth), a genome-scale metabolic model of Ihubacter massiliensis: 4 reactions and 6 genes.
The model file names no subsystems; reactions are grouped by the subsystem or pathway that their identifiers have in BiGG, VMH, KEGG or MetaCyc, so a group may be only a fragment of its pathway.
Identifiers like bacc:BRDCF_p905 are KEGG genes, often of other species, which seem to stand in for this genome's matching genes.

- UDP-2,3-bis(3-hydroxytetradecanoyl)glucosamine + Lipid X <-> Lipid A disaccharide + UDP in the cytosol. Udp-2,3-Bis(3-Hydroxytetradecanoyl)Glucosamine:2,3-Bis-(3-Hydroxytetradecanoyl)-Alpha-D-Glucosaminyl-1-Phosphate 2,3-Bis(3-Hydroxytetradecanoyl)-Glucosaminyltransferase (EC 2.4.1.182), encoded by bacc:BRDCF_p905.
- UDP-3-O-(beta-hydroxymyristoyl)-N-acetylglucosamine + H2O <-> UDP-3-O-(beta-hydroxymyristoyl)-D-glucosamine + Acetate in the cytosol. LpxC deacetylase (EC 3.5.1.108), encoded by ote:Oter_4016 or bhd:BHYOB78_09730.
- UDP-2,3-bis(3-hydroxytetradecanoyl)glucosamine + ACP <-> UDP-3-O-(beta-hydroxymyristoyl)-D-glucosamine + HMA in the cytosol. (3R)-3-Hydroxymyristoyl-[Acyl-Carrier Protein]:Udp-3-O-[(3R)-3-Hydroxymyristoyl]-Alpha-D-Glucosamine N-Acetyltransferase (EC 2.3.1.191), encoded by osp:Odosp_3028 or ded:DHBDCA_p2683.
- kdo2-lipid a + ACP <-> Lauroyl-KDO2-lipid IV(A) + Myristoyl-ACP in the cytosol. Endotoxin Synthesis (myristoyl transferase) (EC 2.3.1.-), encoded by btrh:F543_17070.

Genes: bacc:BRDCF_p905, ote:Oter_4016, bhd:BHYOB78_09730, btrh:F543_17070, osp:Odosp_3028, ded:DHBDCA_p2683

Subsystem: Lipopolysaccharide biosynthesis